Ascorbate and aldarate metabolism - Acinetobacter towneri
KEGG pathway atg00053
Organism: Acinetobacter towneri (Prokaryotes > Bacteria > other Gammaproteobacteria > Acinetobacter)
Derived from the reference map by orthology, which does not show that the pathway is active here.
Class: Metabolism > Carbohydrate metabolism

## Reactions
* UDP-glucose => UDP-glucuronate. UDP-glucose + H2O + 2 NAD+ <=> UDP-glucuronate + 2 NADH + 2 H+ (R00286, EC 1.1.1.22). Catalysed by UDPglucose 6-dehydrogenase: J4G44_02900.
* D-Glucuronolactone <=> D-Glucarate. D-Glucuronolactone + NAD+ + 2 H2O <=> D-Glucarate + NADH + H+ (R02957, EC 1.2.1.3). Catalysed by aldehyde dehydrogenase (NAD+): J4G44_08140.
* 2,5-Dioxopentanoate <=> 2-Oxoglutarate. 2,5-Dioxopentanoate + NADP+ + H2O <=> 2-Oxoglutarate + NADPH + H+ (R00264, EC 1.2.1.3). Catalysed by aldehyde dehydrogenase (NAD+): J4G44_08140.
